MapMan bin: Protein biosynthesis > ribosome biogenesis > rRNA biosynthesis > post-transcriptional rRNA modification > pseudouridylation > H/ACA small nucleolar ribonucleoprotein (snoRNP) rRNA pseudouridylation complex
Species: Lotus japonicus
Database: MapMan bin assignment (MapMan store resource 543)
Identifier: 17.1.1.2.2.1
Parent bin: Protein biosynthesis > ribosome biogenesis > rRNA biosynthesis > post-transcriptional rRNA modification > pseudouridylation
Child terms with annotated genes: Protein biosynthesis > ribosome biogenesis > rRNA biosynthesis > post-transcriptional rRNA modification > pseudouridylation > H/ACA small nucleolar ribonucleoprotein (snoRNP) rRNA pseudouridylation complex > pseudouridine synthase component Nap57/CBF5 (1); Protein biosynthesis > ribosome biogenesis > rRNA biosynthesis > post-transcriptional rRNA modification > pseudouridylation > H/ACA small nucleolar ribonucleoprotein (snoRNP) rRNA pseudouridylation complex > core component Gar1 (1); Protein biosynthesis > ribosome biogenesis > rRNA biosynthesis > post-transcriptional rRNA modification > pseudouridylation > H/ACA small nucleolar ribonucleoprotein (snoRNP) rRNA pseudouridylation complex > core component Nop10 (1); Protein biosynthesis > ribosome biogenesis > rRNA biosynthesis > post-transcriptional rRNA modification > pseudouridylation > H/ACA small nucleolar ribonucleoprotein (snoRNP) rRNA pseudouridylation complex > non-core component Nhp2/Naf1 (2)

Protein biosynthesis > ribosome biogenesis > rRNA biosynthesis > post-transcriptional rRNA modification > pseudouridylation > H/ACA small nucleolar ribonucleoprotein (snoRNP) rRNA pseudouridylation complex > pseudouridine synthase component Nap57/CBF5 (1):
lotjagi6g1v0350500

Protein biosynthesis > ribosome biogenesis > rRNA biosynthesis > post-transcriptional rRNA modification > pseudouridylation > H/ACA small nucleolar ribonucleoprotein (snoRNP) rRNA pseudouridylation complex > core component Gar1 (1):
lotjagi1g1v0642700_lc

Protein biosynthesis > ribosome biogenesis > rRNA biosynthesis > post-transcriptional rRNA modification > pseudouridylation > H/ACA small nucleolar ribonucleoprotein (snoRNP) rRNA pseudouridylation complex > core component Nop10 (1):
lotjagi1g1v0707600_lc

Protein biosynthesis > ribosome biogenesis > rRNA biosynthesis > post-transcriptional rRNA modification > pseudouridylation > H/ACA small nucleolar ribonucleoprotein (snoRNP) rRNA pseudouridylation complex > non-core component Nhp2/Naf1 (2):
lotjagi3g1v0458700, lotjagi3g1v0441300
